Glycolysis / Gluconeogenesis in Rhizobium tropici CIAT 899
Subsystem of EMBL GEMs Rhizobium tropici CIAT 899, a genome-scale metabolic model of Rhizobium tropici CIAT 899. It holds 22 reactions and 28 genes.
The model file names no subsystems; reactions are grouped by the subsystem or pathway that their identifiers have in BiGG, VMH, KEGG or MetaCyc, so a group may be only a fragment of its pathway.

1. Alcohol dehydrogenase (ethanol, NADP), EC 1.1.1.1, 1.1.1.184, 1.1.1.2
   Ethanol + Nicotinamide adenine dinucleotide phosphate ⇌ Acetaldehyde + H+ + Nicotinamide adenine dinucleotide phosphate - reduced  (cytosol)
   Genes: WP_015340261.1

2. Enolase, EC 4.2.1.11
   D-Glycerate 2-phosphate ⇌ H2O + Phosphoenolpyruvate  (cytosol)
   Genes: WP_015339811.1

3. Pyruvate kinase, EC 2.7.1.40
   ADP + H+ + Phosphoenolpyruvate → ATP + Pyruvate  (cytosol)
   Genes: WP_015339360.1 or WP_015341054.1

4. Pyruvate-ferredoxin oxidoreductase, EC 1.2.7.1, 1.2.7.11
   Coenzyme A + Pyruvate + 2 Oxidized ferredoxin → Acetyl-CoA + CO2 + H+ + 2 Reduced ferredoxin  (cytosol)

5. Fructose-bisphosphate aldolase, EC 4.1.2.13
   D-Fructose 1,6-bisphosphate ⇌ Dihydroxyacetone phosphate + Glyceraldehyde 3-phosphate  (cytosol)
   Genes: WP_015342614.1 or WP_041678099.1

6. Triose-phosphate isomerase, EC 5.3.1.1
   Dihydroxyacetone phosphate ⇌ Glyceraldehyde 3-phosphate  (cytosol)
   Genes: WP_015339949.1 or WP_015341022.1 or WP_015343125.1 or WP_015343285.1

7. Glyceraldehyde-3-phosphate dehydrogenase, EC 1.2.1.59
   Glyceraldehyde 3-phosphate + Nicotinamide adenine dinucleotide + Phosphate ⇌ 3-Phospho-D-glyceroyl phosphate + H+ + Nicotinamide adenine dinucleotide - reduced  (cytosol)
   Genes: WP_041677653.1

8. Glyceraldehyde-3-phosphate dehydrogenase (NAD(P)+) (phosphorylating), EC 1.2.1.59
   3-Phospho-D-glyceroyl phosphate + H+ + Nicotinamide adenine dinucleotide phosphate - reduced → Glyceraldehyde 3-phosphate + Nicotinamide adenine dinucleotide phosphate + Phosphate  (cytosol)
   Genes: WP_041677653.1

9. Phosphoglycerate kinase, EC 2.7.2.3
   3-Phospho-D-glycerate + ATP ⇌ 3-Phospho-D-glyceroyl phosphate + ADP  (cytosol)
   Genes: WP_015341022.1

10. Fructose-bisphosphatase, EC 3.1.3.11
   D-Fructose 1,6-bisphosphate + H2O → D-Fructose 6-phosphate + Phosphate  (cytosol)
   Genes: WP_015341102.1

11. Glucose 6 phosphate isomerase, EC 5.3.1.9
   Beta D glucose 6 phosphate ⇌ D-Fructose 6-phosphate  (cytosol)

12. Glucose-6-phosphate isomerase, EC 5.3.1.9
   D-Glucose 6-phosphate ⇌ D-Fructose 6-phosphate  (cytosol)
   Genes: WP_015338695.1

13. Glycine-cleavage complex, EC 1.8.1.4
   Nicotinamide adenine dinucleotide + Dihydrolipolprotein → H+ + Nicotinamide adenine dinucleotide - reduced + Lipoylprotein  (cytosol)
   Genes: WP_015342053.1

14. Hexokinase (D-glucose:ATP), EC 2.7.1.2
   ATP + D-Glucose → ADP + D-Glucose 6-phosphate + H+  (cytosol)
   Genes: WP_004112704.1 or WP_004112817.1 or WP_015342406.1 or WP_015343241.1 or WP_041677156.1

15. PEPCK re, EC 4.1.1.32
   GTP + Oxaloacetate → CO2 + GDP + Phosphoenolpyruvate  (cytosol)
   Genes: WP_015338206.1

16. Phosphoglycerate mutase, EC 5.4.2.12
   D-Glycerate 2-phosphate ⇌ 3-Phospho-D-glycerate  (cytosol)
   Genes: WP_015338367.1 or WP_015339038.1 or WP_015342289.1

17. 1,4-alpha-glucan branching enzyme (glycogen -> bglycogen), EC 2.4.1.18
   Glycogen → Branching glycogen  (cytosol)

18. Glycogen phosphorylase, EC 2.4.1.1
   Branching glycogen + Phosphate → D-Glucose 1-phosphate  (cytosol)
   Genes: WP_041677667.1

19. Glucose-1-phosphate adenylyltransferase, EC 2.7.7.27
   ATP + D-Glucose 1-phosphate + H+ → ADPglucose + Diphosphate  (cytosol)
   Genes: WP_015341085.1 or WP_015341117.1

20. Glycogen synthase (ADPGlc), EC 2.4.1.21
   ADPglucose → ADP + Glycogen + H+  (cytosol)
   Genes: WP_015341118.1

21. Glycogen phosphorylase
   Glycogen + Phosphate → D-Glucose 1-phosphate  (cytosol)
   Genes: WP_041677667.1

22. Glycogen debranching enzyme (bglycogen -> glycogen), EC 2.4.1.18
   Branching glycogen → Glycogen  (cytosol)
   Genes: WP_015341120.1